Organism: Trifolium pratense
Source: MapMan bin assignment (PLAZA 5.0)

Genes assigned to this bin (19):
TPR.G1266, TPR.G1275, TPR.G1301, TPR.G14081, TPR.G14476, TPR.G20321, TPR.G23268, TPR.G30109, TPR.G30730, TPR.G31694, TPR.G31830, TPR.G34660, TPR.G37222, TPR.G37843, TPR.G38826, TPR.G3985, TPR.G40525, TPR.G5439, TPR.G5598

MapMan bin: Cell cycle organisation > cell cycle control > cyclin-dependent regulation > cyclin-dependent protein kinase inhibitor activities > inhibitor (SIM)
Identifier: 13.1.1.3.2
Parent bin: Cell cycle organisation > cell cycle control > cyclin-dependent regulation > cyclin-dependent protein kinase inhibitor activities
